Pantothenate/CoA biosynthesis in Acidilutibacter cellobiosedens JN-28

Genome GCF_004103715.1 (Tissierellia); 5 of 13 orthologous groups present.

- PanB, Ketopantoate hydroxymethyltransferase (COG0413; EC 2.1.2.11): EQM13_RS11540 (WP_114218097.1, 284 aa)
- PanE, Ketopantoate reductase (COG1893; EC 1.1.1.169): EQM13_RS12555 (WP_128752856.1, 305 aa), EQM13_RS15490 (WP_161567280.1, 207 aa)
- CoaBC, Phosphopantothenoylcysteine synthetase (COG0452; EC 4.1.1.36;EC 6.3.2.5): EQM13_RS08130 (WP_128752411.1, 401 aa)
- CoaD, Phosphopantetheine adenylyltransferase (COG0669; EC 2.7.7.3): EQM13_RS08225 (WP_114218786.1, 159 aa)
- CoaE, Dephospho-CoA kinase (COG0237; EC 2.7.1.24): EQM13_RS11900 (WP_071141005.1, 204 aa)
Not found in this genome: PanD (COG0853), GadA (COG0076), PanC (COG0414), aPPS (COG1701), CoaA (COG1072), PanK (COG5146), PoK (COG1829), CAB4 (COG1019)
